L-arabinose degradation via L-ribulose in Pseudarthrobacter enclensis

Class: Carbohydrate degradation. Proteins placed by automatic annotation (unreviewed entries).

Sub-pathway: D-xylulose 5-phosphate from L-arabinose (bacterial route)
Step 1 of 3: L-arabinose isomerase (EC 5.3.1.4). Genes: araA (AS031_05835, A0A0V8IS45)
  beta-L-arabinopyranose = L-ribulose [RHEA:14821]
